IMP biosynthesis via de novo pathway in Ornithinimicrobium avium

Class: Purine metabolism. Proteins placed by automatic annotation (unreviewed entries).

Sub-pathway: IMP from 5-formamido-1-(5-phospho-D-ribosyl)imidazole-4-carboxamide
Step 1 of 1: IMP cyclohydrolase (EC 3.5.4.10); phosphoribosylaminoimidazolecarboxamide formyltransferase (EC 2.1.2.3). Genes: purH (DV701_17715, A0A345NRP1)
  IMP + H2O = 5-formamido-1-(5-phospho-D-ribosyl)imidazole-4-carboxamide [RHEA:18445]
  (6R)-10-formyltetrahydrofolate + 5-amino-1-(5-phospho-beta-D-ribosyl)imidazole-4-carboxamide = 5-formamido-1-(5-phospho-D-ribosyl)imidazole-4-carboxamide + (6S)-5,6,7,8-tetrahydrofolate [RHEA:22192]

Sub-pathway: N(1)-(5-phospho-D-ribosyl)glycinamide from 5-phospho-alpha-D-ribose 1-diphosphate
Step 1 of 2: amidophosphoribosyltransferase (EC 2.4.2.14). Genes: purF (DV701_09125, A0A345NMK8)
  5-phospho-beta-D-ribosylamine + L-glutamate + diphosphate = 5-phospho-alpha-D-ribose 1-diphosphate + L-glutamine + H2O [RHEA:14905]

Sub-pathway: N(2)-formyl-N(1)-(5-phospho-D-ribosyl)glycinamide from N(1)-(5-phospho-D-ribosyl)glycinamide (10-formyl THF route)
Step 1 of 1: phosphoribosylglycinamide formyltransferase 1 (EC 2.1.2.2). Genes: purN (DV701_17710, A0A345NRP0)
  N(1)-(5-phospho-beta-D-ribosyl)glycinamide + (6R)-10-formyltetrahydrofolate = N(2)-formyl-N(1)-(5-phospho-beta-D-ribosyl)glycinamide + (6S)-5,6,7,8-tetrahydrofolate + H(+) [RHEA:15053]

Sub-pathway: 5-amino-1-(5-phospho-D-ribosyl)imidazole from N(2)-formyl-N(1)-(5-phospho-D-ribosyl)glycinamide
Step 1 of 2: phosphoribosylformylglycinamidine synthase (EC 6.3.5.3). Genes: purL (DV701_14105, A0A345NPZ0)
  N(2)-formyl-N(1)-(5-phospho-beta-D-ribosyl)glycinamide + L-glutamine + ATP + H2O = 2-formamido-N(1)-(5-O-phospho-beta-D-ribosyl)acetamidine + L-glutamate + ADP + phosphate + H(+) [RHEA:17129]
Step 2 of 2: phosphoribosylformylglycinamidine cyclo-ligase (EC 6.3.3.1). Genes: purM (DV701_09120, A0A345NMK7)
  2-formamido-N(1)-(5-O-phospho-beta-D-ribosyl)acetamidine + ATP = 5-amino-1-(5-phospho-beta-D-ribosyl)imidazole + ADP + phosphate + H(+) [RHEA:23032]

Sub-pathway: 5-amino-1-(5-phospho-D-ribosyl)imidazole-4-carboxylate from 5-amino-1-(5-phospho-D-ribosyl)imidazole (N5-CAIR route)
Step 1 of 2: 5-(carboxyamino)imidazole ribonucleotide synthase (EC 6.3.4.18). Genes: purK (DV701_06690, A0A345NLE9)
  5-amino-1-(5-phospho-beta-D-ribosyl)imidazole + hydrogencarbonate + ATP = 5-carboxyamino-1-(5-phospho-D-ribosyl)imidazole + ADP + phosphate + 2 H(+) [RHEA:19317]
Step 2 of 2: 5-(carboxyamino)imidazole ribonucleotide mutase (EC 5.4.99.18). Genes: purE (DV701_06685, A0A345NLE8)
  5-carboxyamino-1-(5-phospho-D-ribosyl)imidazole + H(+) = 5-amino-1-(5-phospho-D-ribosyl)imidazole-4-carboxylate [RHEA:13193]

Sub-pathway: 5-amino-1-(5-phospho-D-ribosyl)imidazole-4-carboxamide from 5-amino-1-(5-phospho-D-ribosyl)imidazole-4-carboxylate
Step 1 of 2: phosphoribosylaminoimidazolesuccinocarboxamide synthase (EC 6.3.2.6); phosphoribosylamine--glycine ligase (EC 6.3.4.13). Genes: purD (DV701_14110, A0A345NPZ1)
  5-amino-1-(5-phospho-D-ribosyl)imidazole-4-carboxylate + L-aspartate + ATP = (2S)-2-[5-amino-1-(5-phospho-beta-D-ribosyl)imidazole-4-carboxamido]succinate + ADP + phosphate + 2 H(+) [RHEA:22628]
  5-phospho-beta-D-ribosylamine + glycine + ATP = N(1)-(5-phospho-beta-D-ribosyl)glycinamide + ADP + phosphate + H(+) [RHEA:17453]
